Sphingolipid metabolism in Periconia macrospinosa

Class: Lipid metabolism. Proteins placed by automatic annotation (unreviewed entries).

Member: sphingolipid 4-desaturase (EC 1.14.19.17). Genes: DM02DRAFT_608432 (A0A2V1EBA2)
  an N-acylsphinganine + 2 Fe(II)-[cytochrome b5] + O2 + 2 H(+) = an N-acylsphing-4-enine + 2 Fe(III)-[cytochrome b5] + 2 H2O [RHEA:46544]
Other members. Genes: DM02DRAFT_676414 (A0A2V1D7R5), DM02DRAFT_190982 (A0A2V1D8S5), DM02DRAFT_512785 (A0A2V1ECM1)
